Purine biosynthesis in Pectinatus frisingensis MB139

Genome GCF_014076555.1 (Negativicutes); 14 of 20 orthologous groups present.

- PurF, Glutamine phosphoribosylpyrophosphate amidotransferase (COG0034; EC 2.4.2.14): F8M42_RS05695 (WP_182188373.1, 478 aa)
  5-phospho-beta-D-ribosylamine + L-glutamate + diphosphate = 5-phospho-alpha-D-ribose 1-diphosphate + L-glutamine + H2O
- PurD, Phosphoribosylamine-glycine ligase (COG0151; EC 6.3.4.13): F8M42_RS05715 (WP_182188377.1, 427 aa)
  5-phospho-beta-D-ribosylamine + glycine + ATP = N(1)-(5-phospho-beta-D-ribosyl)glycinamide + ADP + phosphate + H(+)
- PurN, Folate-dependent phosphoribosylglycinamide formyltransferase (COG0299; EC 2.1.2.2): F8M42_RS05705 (WP_182188375.1, 210 aa)
  N(1)-(5-phospho-beta-D-ribosyl)glycinamide + (6R)-10-formyltetrahydrofolate = N(2)-formyl-N(1)-(5-phospho-beta-D-ribosyl)glycinamide + (6S)-5,6,7,8-tetrahydrofolate + H(+)
- PurL1, Phosphoribosylformylglycinamidine (FGAM) synthase, synthetase domain (COG0046; EC 6.3.5.3): F8M42_RS11945 (WP_182186881.1, 1293 aa)
  N(2)-formyl-N(1)-(5-phospho-beta-D-ribosyl)glycinamide + L-glutamine + ATP + H2O = 2-formamido-N(1)-(5-O-phospho-beta-D-ribosyl)acetamidine + L-glutamate + ADP + phosphate + H(+)
- PurL2, Phosphoribosylformylglycinamidine (FGAM) synthase, glutamine amidotransferase domain (COG0047; EC 6.3.5.3): F8M42_RS11945 (WP_182186881.1, 1293 aa)
  N(2)-formyl-N(1)-(5-phospho-beta-D-ribosyl)glycinamide + L-glutamine + ATP + H2O = 2-formamido-N(1)-(5-O-phospho-beta-D-ribosyl)acetamidine + L-glutamate + ADP + phosphate + H(+)
- PurM, Phosphoribosylaminoimidazole (AIR) synthetase (COG0150; EC 6.3.3.1): F8M42_RS05700 (WP_182188374.1, 353 aa)
  2-formamido-N(1)-(5-O-phospho-beta-D-ribosyl)acetamidine + ATP = 5-amino-1-(5-phospho-beta-D-ribosyl)imidazole + ADP + phosphate + H(+)
- PurE, Phosphoribosylcarboxyaminoimidazole (NCAIR) mutase (COG0041; EC 5.4.99.18): F8M42_RS05685 (WP_182188372.1, 162 aa)
  5-carboxyamino-1-(5-phospho-D-ribosyl)imidazole + H(+) = 5-amino-1-(5-phospho-D-ribosyl)imidazole-4-carboxylate
- PurC, Phosphoribosylaminoimidazole-succinocarboxamide (SAICAR) synthase (COG0152; EC 6.3.2.6): F8M42_RS05690 (WP_182188652.1, 237 aa)
  5-amino-1-(5-phospho-D-ribosyl)imidazole-4-carboxylate + L-aspartate + ATP = (2S)-2-[5-amino-1-(5-phospho-beta-D-ribosyl)imidazole-4-carboxamido]succinate + ADP + phosphate + 2 H(+)
- PurB, Adenylosuccinate lyase (COG0015; EC 4.3.2.2): F8M42_RS12605 (WP_182187073.1, 430 aa)
  (1) N(6)-(1,2-dicarboxyethyl)-AMP = fumarate + AMP. (2) (2S)-2-[5-amino-1-(5-phospho-beta-D-ribosyl)imidazole-4-carboxamido]succinate = 5-amino-1-(5-phospho-beta-D-ribosyl)imidazole-4-carboxamide + fumarate
- PurH, Phosphoribosylaminoimidazolecarboxamide formyltransferase (AICAR transformylase) (COG0138; EC 2.1.2.3): F8M42_RS05710 (WP_182188376.1, 197 aa), F8M42_RS13500 (WP_182187392.1, 390 aa)
  (6R)-10-formyltetrahydrofolate + 5-amino-1-(5-phospho-beta-D-ribosyl)imidazole-4-carboxamide = 5-formamido-1-(5-phospho-D-ribosyl)imidazole-4-carboxamide + (6S)-5,6,7,8-tetrahydrofolate
- PurA, Adenylosuccinate synthase (COG0104; EC 6.3.4.4): F8M42_RS12610 (WP_182187075.1, 428 aa)
  IMP + L-aspartate + GTP = N(6)-(1,2-dicarboxyethyl)-AMP + GDP + phosphate + 2 H(+)
- GuaB, IMP dehydrogenase/GMP reductase (COG0516; EC 1.1.1.205): F8M42_RS09620 (WP_182186297.1, 501 aa)
  IMP + NAD(+) + H2O = XMP + NADH + H(+)
- GuaA1, GMP synthase, glutamine amidotransferase domain (COG0518; EC 6.3.5.2): F8M42_RS02830 (WP_182187876.1, 233 aa), F8M42_RS07500 (WP_182185682.1, 512 aa)
  XMP + L-glutamine + ATP + H2O = GMP + L-glutamate + AMP + diphosphate + 2 H(+)
- GuaA2, GMP synthase, PP-ATPase domain/subunit (COG0519; EC 6.3.5.2): F8M42_RS07500 (WP_182185682.1, 512 aa)
  XMP + L-glutamine + ATP + H2O = GMP + L-glutamate + AMP + diphosphate + 2 H(+)
Not found in this genome: PurT (COG0027), PurU (COG0788), PurS (COG1828), PurK (COG0026), PurP (COG1759), PurO (COG3363)
